Monobactam biosynthesis - Solibacillus sp. R5-41
KEGG pathway sob00261
Organism: Solibacillus sp. R5-41 (Prokaryotes > Bacteria > Bacilli > Solibacillus)
Derived from the reference map by orthology, which does not show that the pathway is active here.
Class: Metabolism > Biosynthesis of other secondary metabolites

Monobactams are beta-lactam antibiotics containing a monocyclic beta-lactam nucleus, which is structurally different from penicillin and cephalosporin core structures with another fused ring. This diagram shows biosynthesis of nocardicin A, a naturally occurring monobactam, via the pentapeptide formed by condensation of L-4-hydroxyphenylglycine (L-pHPG), L-arginine and L-serine. Other naturally occurring monobactams are also shown but the biosynthetic pathway is not yet fully characterized. Sulfazecin and other 3-aminomonobactamic acid derivatives are derived from serine or threonine, and tabtoxinine-beta-lactam is a phytotoxin. Aztreonam, a synthetic monobactam originally isolated as SQ 26,180 from Chromobacterium violaceum, is the first clinically used monobactam.

Reactions
* L-Aspartate => 4-Phospho-L-aspartate. ATP + L-Aspartate <=> ADP + 4-Phospho-L-aspartate (R00480, EC 2.7.2.4). Catalysed by aspartate kinase: CSE16_06685.
* Pyruvate + L-Aspartate 4-semialdehyde => (2S,4S)-4-Hydroxy-2,3,4,5-tetrahydrodipicolinate. L-Aspartate 4-semialdehyde + Pyruvate <=> (2S,4S)-4-Hydroxy-2,3,4,5-tetrahydrodipicolinate + H2O (R10147, EC 4.3.3.7). Catalysed by 4-hydroxy-tetrahydrodipicolinate synthase: CSE16_04730.
* (2S,4S)-4-Hydroxy-2,3,4,5-tetrahydrodipicolinate => 2,3,4,5-Tetrahydrodipicolinate. 2,3,4,5-Tetrahydrodipicolinate + NAD+ + H2O <=> (2S,4S)-4-Hydroxy-2,3,4,5-tetrahydrodipicolinate + NADH + H+ (R04198, EC 1.17.1.8). Catalysed by 4-hydroxy-tetrahydrodipicolinate reductase: CSE16_06000.
* (2S,4S)-4-Hydroxy-2,3,4,5-tetrahydrodipicolinate => 2,3,4,5-Tetrahydrodipicolinate. 2,3,4,5-Tetrahydrodipicolinate + NADP+ + H2O <=> (2S,4S)-4-Hydroxy-2,3,4,5-tetrahydrodipicolinate + NADPH + H+ (R04199, EC 1.17.1.8). Catalysed by 4-hydroxy-tetrahydrodipicolinate reductase: CSE16_06000.

Other genes on the map
* CSE16_04725: aspartate-semialdehyde dehydrogenase [K00133; EC 1.2.1.11]
